# Inositol phosphate metabolism - Pseudomonas azotoformans
KEGG pathway pazo00562
Organism: Pseudomonas azotoformans (Prokaryotes > Bacteria > other Gammaproteobacteria > Pseudomonas)
Genes are placed on KEGG's reference pathway by orthology. The organism may not use every step.
Class: Metabolism > Carbohydrate metabolism

## Reactions
* 1D-myo-Inositol 3-phosphate => myo-Inositol. 1D-myo-Inositol 3-phosphate + H2O <=> myo-Inositol + Orthophosphate (R01187, EC 3.1.3.25). Catalysed by myo-inositol-1(or 4)-monophosphatase: AYR47_01275.
* Inositol 1-phosphate => myo-Inositol. Inositol 1-phosphate + H2O <=> myo-Inositol + Orthophosphate (R01185, EC 3.1.3.25). Catalysed by myo-inositol-1(or 4)-monophosphatase: AYR47_01275.
* myo-Inositol <=> 2,4,6/3,5-Pentahydroxycyclohexanone. myo-Inositol + NAD+ <=> 2,4,6/3,5-Pentahydroxycyclohexanone + NADH + H+ (R01183, EC 1.1.1.18). Catalysed by myo-inositol 2-dehydrogenase / D-chiro-inositol 1-dehydrogenase: AYR47_18675, AYR47_19730, AYR47_23695.
* 2,4,6/3,5-Pentahydroxycyclohexanone <=> 3D-3,5/4-Trihydroxycyclohexane-1,2-dione. 2,4,6/3,5-Pentahydroxycyclohexanone <=> 3D-3,5/4-Trihydroxycyclohexane-1,2-dione + H2O (R02782, EC 4.2.1.44). Catalysed by inosose dehydratase: AYR47_19710.
* 3D-3,5/4-Trihydroxycyclohexane-1,2-dione => 5-Deoxy-D-glucuronate. 3D-3,5/4-Trihydroxycyclohexane-1,2-dione + H2O <=> 5-Deoxy-D-glucuronate (R08603, EC 3.7.1.22). Catalysed by 3D-(3,5/4)-trihydroxycyclohexane-1,2-dione acylhydrolase (decyclizing): AYR47_19725.
* 5-Deoxy-D-glucuronate <=> 2-Deoxy-5-keto-D-gluconic acid (R08503, EC 5.3.1.30). Catalysed by 5-deoxy-glucuronate isomerase: AYR47_19715.
* 2-Deoxy-5-keto-D-gluconic acid => 2-Deoxy-5-keto-D-gluconic acid 6-phosphate. 2-Deoxy-5-keto-D-gluconic acid + ATP <=> 2-Deoxy-5-keto-D-gluconic acid 6-phosphate + ADP (R05661, EC 2.7.1.92). Catalysed by 5-dehydro-2-deoxygluconokinase: AYR47_19705.
* 3-Oxopropanoate => Acetyl-CoA. 3-Oxopropanoate + CoA + NAD+ <=> Acetyl-CoA + CO2 + NADH + H+ (R00705, EC 1.2.1.18, 1.2.1.27). Catalysed by malonate-semialdehyde dehydrogenase (acetylating) / methylmalonate-semialdehyde dehydrogenase: AYR47_01900, AYR47_10560, AYR47_18400.
* 3-Oxopropanoate => Acetyl-CoA. 3-Oxopropanoate + CoA + NADP+ <=> Acetyl-CoA + CO2 + NADPH + H+ (R00706, EC 1.2.1.18). Catalysed by malonate-semialdehyde dehydrogenase (acetylating) / methylmalonate-semialdehyde dehydrogenase: AYR47_01900, AYR47_10560, AYR47_18400.
* Glycerone phosphate => D-Glyceraldehyde 3-phosphate. D-Glyceraldehyde 3-phosphate <=> Glycerone phosphate (R01015, EC 5.3.1.1). Catalysed by triosephosphate isomerase (TIM): AYR47_02190.
* myo-Inositol 4-phosphate => myo-Inositol. myo-Inositol 4-phosphate + H2O <=> myo-Inositol + Orthophosphate (R01186, EC 3.1.3.25). Catalysed by myo-inositol-1(or 4)-monophosphatase: AYR47_01275.
* Phytic acid => D-myo-Inositol 1,2,4,5,6-pentakisphosphate. Phytic acid + H2O <=> D-myo-Inositol 1,2,4,5,6-pentakisphosphate + Orthophosphate (R03371, EC 3.1.3.8). Catalysed by 3-phytase: AYR47_19315.
* 1D-chiro-Inositol <=> 1-Keto-D-chiro-inositol. 1D-chiro-Inositol + NAD+ <=> 1-Keto-D-chiro-inositol + NADH + H+ (R09951, EC 1.1.1.369). Catalysed by myo-inositol 2-dehydrogenase / D-chiro-inositol 1-dehydrogenase: AYR47_18675, AYR47_19730, AYR47_23695.
* 1-Keto-D-chiro-inositol <=> 2,4,6/3,5-Pentahydroxycyclohexanone (R09952, EC 5.3.99.11). Catalysed by 2-keto-myo-inositol isomerase: AYR47_19720.
